Organism: Acetobacter orleanensis. Proteins placed by automatic annotation (unreviewed entries).

Sub-pathway: (S)-allantoin from urate
Step 3 of 3: 2-oxo-4-hydroxy-4-carboxy-5-ureidoimidazoline decarboxylase (EC 4.1.1.97). Genes: AOR01nite_13890 (A0A4Y3TLW4)
  5-hydroxy-2-oxo-4-ureido-2,5-dihydro-1H-imidazole-5-carboxylate + H(+) = (S)-allantoin + CO2 [RHEA:26301]

Pathway: urate degradation (purine metabolism) in Acetobacter orleanensis.
